A KEGG organism pathway
Organism: Lysobacter capsici (Prokaryotes > Bacteria > other Gammaproteobacteria > Lysobacter)
Genes are placed on KEGG's reference pathway by orthology. The organism may not use every step.

Interactions and regulation (reference wiring, genes placed by orthology)
  Sulfate/Thiosulfate is linked to the complex of cysA + cysW + cysT (relation type not given).
  Orthophosphate is linked to the complex of pstB + pstA + pstC + pstS/LC55x_1930 [pstS] (relation type not given).
  Lipopolysaccharide is linked to the complex of LC55x_4059 [wzt]/LC55x_4382 [wzt] + LC55x_4383 [wzm]/LC55x_4060 [wzm] (relation type not given).
  Alkanesulfonate is linked to the complex of LC55x_2508 [ssuB] + LC55x_2509 [ssuC] + LC55x_2507 [ssuA] (relation type not given).
  Sodium cation is linked to the complex of LC55x_5725 [natA] + LC55x_5726 [natB] (relation type not given).
  Fe3+ is linked to LC55x_4177 [afuA]/LC55x_0601 [afuA] (relation type not given).
  Molybdate is linked to the complex of LC55x_1067 [modC] + modB + modA (relation type not given).
  Lipoprotein is linked to the complex of lolD + LC55x_2179 [lolC_E_F] (relation type not given).
  Putrescine is linked to the complex of potI + LC55x_2558 [potG] + potF + LC55x_2557 [potH] (relation type not given).
  Lipopolysaccharide is linked to the complex of yhbG + LC55x_4333 [lptG] + LC55x_4334 [lptF] (relation type not given).
  Heme is linked to the complex of ccmA + ccmB + ccmC (relation type not given).
  Maltose/Maltodextrin is linked to LC55x_2932 [msmX] (relation type not given).
  Galactose oligosaccharide/Cyclomaltodextrin/Maltodextrin is linked to LC55x_2932 [msmX] (relation type not given).
  Melibiose/Raffinose/Isomaltotriose is linked to LC55x_2932 [msmX] (relation type not given).
  Mannitol/D-Sorbitol is linked to LC55x_2932 [msmX] (relation type not given).
  Sucrose/Maltose/alpha,alpha-Trehalose is linked to LC55x_2932 [msmX] (relation type not given).
  Oligopeptide is linked to the complex of nikE + LC55x_5102 [oppC] + LC55x_0536 [oppB] + LC55x_0538 [oppA] (relation type not given).
  Cellobiose is linked to LC55x_2932 [msmX] (relation type not given).
  alpha-1,5-L-Arabinobiose/alpha-1,5-L-Arabinotriose/alpha-1,5-L-Arabinotetraose is linked to LC55x_2932 [msmX] (relation type not given).
  Chitobiose is linked to LC55x_2932 [msmX] (relation type not given).
  Phospholipid is linked to the complex of LC55x_0098 [mlaF]/LC55x_4351 [mlaF] + yrbE/LC55x_4350 [mlaE] + LC55x_0095 [mlaC] + LC55x_0096 [mlaD]/LC55x_4353 [mlaD] + LC55x_0094 [mlaB] (relation type not given).
  D-Glucose/D-Mannose is linked to LC55x_2932 [msmX] (relation type not given).

Genes
  LC55x_5106: sulfate ABC transporter, sulfate-binding family protein [K23163]
  cysT (LC55x_5110): sulfate ABC transporter, permease protein CysT [K02046]
  cysW (LC55x_5111): sulfate ABC transporter, permease protein CysW [K02047]
  cysA (LC55x_5112): sulfate ABC transporter, ATP-binding family protein [K02045; EC 7.3.2.3]
  LC55x_2507: substrate binding domain of ABC-type glycine betaine transport system family protein [K15553]
  LC55x_2509: binding-protein-dependent transport system inner membrane component family protein [K15554]
  LC55x_2508: ABC transporter family protein [K15555; EC 7.6.2.14]
  modA (LC55x_1069): molybdate ABC transporter, periplasmic molybdate-binding protein [K02020]
  modB (LC55x_1068): molybdate ABC transporter, permease protein [K02018]
  LC55x_1067: ABC transporter family protein [K02017; EC 7.3.2.5]
  LC55x_4177: bacterial extracellular solute-binding family protein [K02012]
  LC55x_0601: bacterial extracellular solute-binding family protein [K02012]
  potF (LC55x_2559): potF [K11073]
  potI (LC55x_2556): potI [K11074]
  LC55x_2557: potH [K11075]
  LC55x_2558: polyamine ABC transporter, ATP-binding family protein [K11076; EC 7.6.2.16]
  LC55x_2932: ABC transporter family protein [K10112; EC 7.5.2.-]
  LC55x_0095: toluene tolerance, Ttg2 family protein [K07323]
  LC55x_0096: mce related family protein [K02067]
  LC55x_4353: mce related family protein [K02067]
  yrbE (LC55x_0097): mlaE [K02066]
  LC55x_4350: hypothetical protein [K02066]
  LC55x_0094: STAS domain protein [K07122]
  LC55x_0098: ABC transporter family protein [K02065]
  LC55x_4351: ABC transporter family protein [K02065]
  pstS (LC55x_1917): phosphate ABC transporter, phosphate-binding protein PstS [K02040]
  pstS (LC55x_1919): phosphate ABC transporter, phosphate-binding protein PstS [K02040]
  LC55x_1930: PBP superfamily domain protein [K02040]
  pstC (LC55x_1915): phosphate ABC transporter, permease protein PstC [K02037]
  pstA (LC55x_1914): phosphate ABC transporter, permease protein PstA [K02038]
  pstB (LC55x_1913): phosphate ABC transporter, ATP-binding protein [K02036; EC 7.3.2.1]
  LC55x_0538: bacterial extracellular solute-binding, 5 Middle family protein [K15580]
  LC55x_0536: binding-protein-dependent transport system inner membrane component family protein [K15581]
  LC55x_5102: binding-protein-dependent transport system inner membrane component family protein [K15582]
  nikE (LC55x_5101): nickel import ATP-binding protein NikE [K10823, K15583]
  LC55x_4383: ABC-2 type transporter family protein [K09690]
  LC55x_4060: hypothetical protein [K09690]
  LC55x_4059: ABC transporter family protein [K09691; EC 7.5.2.14]
  LC55x_4382: putative ATP binding component of ABC-transporter [K09691; EC 7.5.2.14]
  LC55x_5726: ABC-2 transporter family protein [K09696]
  LC55x_5725: ABC transporter family protein [K09697; EC 7.2.2.4]
  LC55x_2179: liporeleasing system, transmembrane, LolC/E family protein [K09808]
  lolD (LC55x_2180): liporeleasing system, ATP-binding protein [K09810; EC 7.6.2.-]
  LC55x_2414: hypothetical protein [K02196]
  ccmC (LC55x_2415): heme exporter CcmC family protein [K02195]
  ccmB (LC55x_2416): heme exporter protein CcmB [K02194]
  ccmA (LC55x_2417): heme ABC exporter, ATP-binding protein CcmA [K02193; EC 7.6.2.5]
  LC55x_4334: putative permease YjgP/YjgQ family protein [K07091]
  LC55x_4333: putative permease YjgP/YjgQ family protein [K11720]
  yhbG (LC55x_1324): lptB [K06861; EC 7.5.2.5]
  LC55x_5026: ftsX-like permease family protein [K09811]
  ftsE (LC55x_5027): cell division ATP-binding protein FtsE [K09812]
  LC55x_2278: ABC transporter family protein [K11085; EC 7.5.2.6]
  msbA (LC55x_2184): lipid A export permease/ATP-binding protein MsbA [K11085; EC 7.5.2.6]
  LC55x_4734: ABC transporter family protein [K13409]
  LC55x_0802: ABC transporter family protein [K13409]
  bmrA (LC55x_2720): multidrug resistance ABC transporter ATP-binding/permease protein BmrA [K18104; EC 7.6.2.2]
  LC55x_4485: ABC transporter family protein [K24821]
  LC55x_0990: ABC transporter family protein [K18893]
  LC55x_2693: cyclic peptide transporter family protein [K06160]

The pathway described above: ABC transporters - Lysobacter capsici
KEGG pathway lcp02010
Class: Environmental Information Processing > Membrane transport

The ATP-binding cassette (ABC) transporters form one of the largest known protein families, and are widespread in bacteria, archaea, and eukaryotes. They couple ATP hydrolysis to active transport of a wide variety of substrates such as ions, sugars, lipids, sterols, peptides, proteins, and drugs. The structure of a prokaryotic ABC transporter usually consists of three components; typically two integral membrane proteins each having six transmembrane segments, two peripheral proteins that bind and hydrolyze ATP, and a periplasmic (or lipoprotein) substrate-binding protein. Many of the genes for the three components form operons as in fact observed in many bacterial and archaeal genomes. On the other hand, in a typical eukaryotic ABC transporter, the membrane spanning protein and the ATP-binding protein are fused, forming a multi-domain protein with the membrane-spanning domain (MSD) and the nucleotide-binding domain (NBD).
